# Ppif
Organism: Mus musculus (translated from human by orthology)
Modification: phosphorylation
Evidence: text mining, prediction, high-throughput screens or automatic expansion of pathway diagrams; not curated as such by hand; the effect may be indirect
Protein name: Peptidyl-prolyl cis-trans isomerase F, mitochondrial

Proteins and sites reported downstream:
- Nos3: Ser1176 [REACH; PMID 29353219]
- Ppif: Ser42 [REACH; PMID 32625108]